Protein biosynthesis > translation elongation > eEF1 aminoacyl-tRNA binding factor activity
Lupinus albus, MapMan bin assignment (PLAZA 5.0)

Identifier: 17.5.1
Parent bin: Protein biosynthesis > translation elongation
Child terms with annotated genes: Protein biosynthesis > translation elongation > eEF1 aminoacyl-tRNA binding factor activity > aminoacyl-tRNA binding factor (eEF1A) (7); Protein biosynthesis > translation elongation > eEF1 aminoacyl-tRNA binding factor activity > eEF1B eEF1A-GDP-recycling complex (5)

Protein biosynthesis > translation elongation > eEF1 aminoacyl-tRNA binding factor activity > aminoacyl-tRNA binding factor (eEF1A) (7):
Lalb_Chr02g0141951 Lalb_Chr02g0158111 Lalb_Chr06g0174461 Lalb_Chr14g0362911 Lalb_Chr19g0129561 Lalb_Chr21g0317711 Lalb_Chr24g0403471

Protein biosynthesis > translation elongation > eEF1 aminoacyl-tRNA binding factor activity > eEF1B eEF1A-GDP-recycling complex (5):
Lalb_Chr04g0249441, Lalb_Chr08g0237091, Lalb_Chr15g0080201, Lalb_Chr17g0347711, Lalb_Chr20g0123761
